L-homocysteine biosynthesis in Parasteatoda tepidariorum

Class: Amino-acid biosynthesis. Proteins placed by automatic annotation (unreviewed entries).

Sub-pathway: L-homocysteine from S-adenosyl-L-homocysteine
Step 1 of 1: adenosylhomocysteinase (EC 3.13.2.1). Genes: A0A2L2Y4H1
  S-adenosyl-L-homocysteine + H2O = L-homocysteine + adenosine [RHEA:21708]
